# A6KLS1
Organism: Rattus norvegicus (translated from human by orthology)
Evidence: text mining, prediction, high-throughput screens or automatic expansion of pathway diagrams; not curated as such by hand
Identifier: A6KLS1

Text-mined or predicted regulation:
1. Transcription factors without a cited paper, each regulates transcription of A6KLS1: Egr1, Fos, Foxa1, Tfap2c [PAZAR, DoRothEA confidence D]